Sobic.001G387600 targets
Sorghum bicolor, PlantRegMap

Method: promoter motif matches that lie in conserved elements or pass the FunTFBS conservation filter

Targets with a functional binding site (FunTFBS) (11):
Sobic.001G379000, Sobic.001G383300, Sobic.004G141000, Sobic.004G304550, Sobic.005G203100, Sobic.006G114400, Sobic.006G227500, Sobic.010G059200, Sobic.010G094600, Sobic.010G165900, Sobic.010G276600

Targets with a motif in a conserved element (43):
Sobic.001G055400, Sobic.001G105300, Sobic.001G113900, Sobic.001G123201, Sobic.001G126500, Sobic.001G149400, Sobic.001G189900, Sobic.001G198000, Sobic.001G252900, Sobic.001G470600, Sobic.001G502801, Sobic.002G197400, Sobic.002G200300, Sobic.002G200400, Sobic.002G255000, Sobic.002G314300, Sobic.003G229600, Sobic.003G241600, Sobic.003G241700, Sobic.003G302300, Sobic.003G324900, Sobic.004G249200, Sobic.004G272100, Sobic.004G299401, Sobic.004G323000,
Sobic.005G041450, Sobic.006G183400, Sobic.006G198400, Sobic.006G199300, Sobic.006G216900, Sobic.007G097700, Sobic.008G000300, Sobic.008G089233, Sobic.008G140600, Sobic.008G179900, Sobic.009G143500, Sobic.009G189400, Sobic.009G235500, Sobic.010G123000, Sobic.010G154801, Sobic.010G174000, Sobic.010G203150, Sobic.010G257700
